Organism: Methylocapsa D3K7, genome GCF_029855125.1 (Alphaproteobacteria); 12 of 14 orthologous groups of one pathway present.

- GlnS, Glutamyl-tRNA synthetase (COG0008; EC 6.1.1.17): QEV83_RS12000 (WP_280127964.1, 473 aa), QEV83_RS14780 (WP_280128460.1, 297 aa), QEV83_RS18595 (WP_280129128.1, 450 aa)
  tRNA(Glu) + L-glutamate + ATP = L-glutamyl-tRNA(Glu) + AMP + diphosphate
- HemL, Glutamate-1-semialdehyde aminotransferase (COG0001; EC 5.4.3.8): QEV83_RS00290 (WP_280129329.1, 564 aa), QEV83_RS00715 (WP_280129407.1, 2619 aa)
  (S)-4-amino-5-oxopentanoate = 5-aminolevulinate
- HemB, Delta-aminolevulinic acid dehydratase (porphobilinogen synthase) (COG0113; EC 4.2.1.24): QEV83_RS06735 (WP_280130445.1, 353 aa)
  2 5-aminolevulinate = porphobilinogen + 2 H2O + H(+)
- HemC, Porphobilinogen deaminase (COG0181; EC 2.5.1.61): QEV83_RS01865 (WP_280129601.1, 302 aa)
  4 porphobilinogen + H2O = hydroxymethylbilane + 4 NH4(+)
- HemD, Uroporphyrinogen-III synthase (COG1587; EC 4.2.1.75): QEV83_RS08975 (WP_280130848.1, 273 aa), QEV83_RS09700 (WP_280127551.1, 256 aa)
  hydroxymethylbilane = uroporphyrinogen III + H2O
- HemE, Uroporphyrinogen-III decarboxylase (COG0407; EC 4.1.1.37): QEV83_RS12155 (WP_280131043.1, 336 aa)
  uroporphyrinogen III + 4 H(+) = coproporphyrinogen III + 4 CO2
- HemF, Coproporphyrinogen III oxidase, oxygen-dependent (COG0408; EC 1.3.3.3): QEV83_RS07580 (WP_280130596.1, 303 aa)
  coproporphyrinogen III + O2 + 2 H(+) = protoporphyrinogen IX + 2 CO2 + 2 H2O
- HemN, Coproporphyrinogen III oxidase, SAM-dependent (COG0635; EC 1.3.98.3): QEV83_RS11875 (WP_280127940.1, 391 aa)
  coproporphyrinogen III + 2 S-adenosyl-L-methionine = protoporphyrinogen IX + 2 5'-deoxyadenosine + 2 L-methionine + 2 CO2
- HemY, Protoporphyrinogen IX oxidase (COG1232; EC 1.3.3.4): QEV83_RS10270 (WP_280127662.1, 498 aa), QEV83_RS14935 (WP_280128490.1, 642 aa)
  protoporphyrinogen IX + 3 O2 = protoporphyrin IX + 3 H2O2
- HemJ, Protoporphyrinogen oxidase HemJ (COG1981; EC 1.3.99.-): QEV83_RS12150 (WP_280127993.1, 143 aa)
- HemH, Protoheme ferro-lyase (ferrochelatase) (COG0276; EC 4.99.1.1): QEV83_RS19005 (WP_280129205.1, 352 aa)
- CysG2, Siroheme synthase (precorrin-2 oxidase/ferrochelatase domain) (COG1648; EC 1.3.1.76): QEV83_RS17785 (WP_280128986.1, 498 aa)
  precorrin-2 + NAD(+) = sirohydrochlorin + NADH + 2 H(+)
Not found in this genome: HemA (COG0373), FldA (COG0716)

Pathway or system: Heme biosynthesis.
